L-phenylalanine biosynthesis in Nocardia cyriacigeorgica GUH-2

Class: Amino-acid biosynthesis. Proteins placed by automatic annotation (unreviewed entries).

Sub-pathway: phenylpyruvate from prephenate
Step 1 of 1: prephenate dehydratase (EC 4.2.1.51). Genes: pheA (NOCYR_0097, H6R6E8)
  prephenate + H(+) = 3-phenylpyruvate + CO2 + H2O [RHEA:21648]
